Organism: Neorhizobium galegae bv. orientalis str. HAMBI 540. Proteins placed by automatic annotation (unreviewed entries).

Member: UDP-N-acetylglucosamine diphosphorylase (EC 2.7.7.23); glucosamine-1-phosphate N-acetyltransferase (EC 2.3.1.157). Genes: glmU (RG540_CH17910, A0A068SNU6)
  N-acetyl-alpha-D-glucosamine 1-phosphate + UTP + H(+) = UDP-N-acetyl-alpha-D-glucosamine + diphosphate [RHEA:13509]
  alpha-D-glucosamine 1-phosphate + acetyl-CoA = N-acetyl-alpha-D-glucosamine 1-phosphate + CoA + H(+) [RHEA:13725]
Member: UDP-3-O-(3-hydroxymyristoyl)glucosamine N-acyltransferase (EC 2.3.1.191). Genes: lpxD (RG540_CH15860, A0A068SNE4)
  a UDP-3-O-[(3R)-3-hydroxyacyl]-alpha-D-glucosamine + a (3R)-hydroxyacyl-[ACP] = a UDP-2-N,3-O-bis[(3R)-3-hydroxyacyl]-alpha-D-glucosamine + holo-[ACP] + H(+) [RHEA:53836]

Pathway: LPS lipid A biosynthesis (bacterial outer membrane biogenesis) in Neorhizobium galegae bv. orientalis str. HAMBI 540.
